Pathway: Tryptophan metabolism - Rhodocyclaceae bacterium Thauera-like
KEGG pathway rbh00380
Organism: Rhodocyclaceae bacterium Thauera-like (Prokaryotes > Bacteria > Betaproteobacteria > unclassified Rhodocyclaceae)
Genes are placed on KEGG's reference pathway by orthology. The organism may not use every step.
Class: Metabolism > Amino acid metabolism

## Reactions
3-Hydroxyanthranilate => Cinnavalininate. 2 3-Hydroxyanthranilate + 4 Oxygen <=> Cinnavalininate + 2 Superoxide + 2 Hydrogen peroxide + 2 H+ (R02670, EC 1.11.1.21). Catalysed by catalase-peroxidase: B4966_09295.
Indole-3-acetaldehyde => Indole-3-acetate. Indole-3-acetaldehyde + NAD+ + H2O <=> Indole-3-acetate + NADH + H+ (R02678, EC 1.2.1.3). Catalysed by aldehyde dehydrogenase (NAD+): B4966_03365.
2-Oxoadipate => Glutaryl-CoA. 2-Oxoadipate + CoA + NAD+ <=> Glutaryl-CoA + CO2 + NADH + H+ (R01933, EC 1.2.1.-). Catalysed by dihydrolipoyl dehydrogenase: B4966_12170, B4966_07240; 2-oxoglutarate dehydrogenase E2 component (dihydrolipoamide succinyltransferase): B4966_07235.
Glutaryl-CoA => Crotonoyl-CoA. Glutaryl-CoA + Electron-transferring flavoprotein <=> Crotonoyl-CoA + Reduced electron-transferring flavoprotein + CO2 (R02488, EC 1.3.8.6). Catalysed by glutaryl-CoA dehydrogenase: B4966_01980.
Crotonoyl-CoA => (S)-3-Hydroxybutanoyl-CoA. (S)-3-Hydroxybutanoyl-CoA <=> Crotonoyl-CoA + H2O (R03026, EC 4.2.1.17). Catalysed by enoyl-CoA hydratase: B4966_11760; 3-hydroxyacyl-CoA dehydrogenase / enoyl-CoA hydratase / 3-hydroxybutyryl-CoA epimerase: B4966_00580.
(S)-3-Hydroxybutanoyl-CoA => Acetoacetyl-CoA. (S)-3-Hydroxybutanoyl-CoA + NAD+ <=> Acetoacetyl-CoA + NADH + H+ (R01975, EC 1.1.1.35). Catalysed by 3-hydroxyacyl-CoA dehydrogenase / enoyl-CoA hydratase / 3-hydroxybutyryl-CoA epimerase: B4966_00580.
Acetoacetyl-CoA => Acetyl-CoA. 2 Acetyl-CoA <=> CoA + Acetoacetyl-CoA (R00238, EC 2.3.1.9). Catalysed by acetyl-CoA C-acetyltransferase: B4966_00570, B4966_09005, B4966_01470.
5-Hydroxyindoleacetaldehyde => 5-Hydroxyindoleacetate. 5-Hydroxyindoleacetaldehyde + NAD+ + H2O <=> 5-Hydroxyindoleacetate + H+ + NADH (R04903, EC 1.2.1.3). Catalysed by aldehyde dehydrogenase (NAD+): B4966_03365.
